PBX2: predicted functional interactions
Reactome functional interaction network. Organism: Homo sapiens.

- PBX2 has a predicted functional interaction (classifier score) with CDCA7L (0.91), CRX (0.91), FEV (0.91), FOXE1 (0.91), FOXI2 (0.91), GATA5 (0.90), HOXA10 (0.91), HOXB5 (0.93), HOXB6 (0.90), HOXC5 (0.93), HOXC9 (0.91), HOXD10 (0.90), LMX1B (0.91), MEIS1 (0.94), MEIS2 (0.98), PBX1 (0.93), PBX4 (0.93), PKNOX1 (0.97), PKNOX2 (0.93), SHOX (0.91), SP7 (0.91), ZNF587 (0.91), ZNF76 (0.88).